# Virion - Human immunodeficiency virus - Chionomys nivalis (European snow vole)
KEGG pathway cnl03260
Organism: Chionomys nivalis (European snow vole) (Eukaryotes > Animals > Mammals > Rodents)
Genes are placed on KEGG's reference pathway by orthology. The organism may not use every step.
Only part of this genome's gene assignments is listed here.
Class: Genetic Information Processing > Information processing in viruses

Genes:
  130873786: C-C chemokine receptor type 5 [K04180]
  Cxcr4 (130874500): C-X-C chemokine receptor type 4 [K04189]
